Organism: Ilyomonas limi. Proteins placed by automatic annotation (unreviewed entries).

Member: D-alanine--D-alanine ligase (EC 6.3.2.4). Genes: ddl (FC093_19440, A0A4U3KV59)
  2 D-alanine + ATP = D-alanyl-D-alanine + ADP + phosphate + H(+) [RHEA:11224]
Member: UDP-N-acetylmuramate dehydrogenase (EC 1.3.1.98). Genes: murB (FC093_13370, A0A4U3L0Q1)
  UDP-N-acetyl-alpha-D-muramate + NADP(+) = UDP-N-acetyl-3-O-(1-carboxyvinyl)-alpha-D-glucosamine + NADPH + H(+) [RHEA:12248]
Member: glutamate racemase (EC 5.1.1.3). Genes: murI (FC093_10485, A0A4U3L116)
  L-glutamate = D-glutamate [RHEA:12813]
Member: UDP-N-acetylmuramoyl-L-alanine--D-glutamate ligase (EC 6.3.2.9). Genes: murD (FC093_20525, A0A4U3KSB5)
  UDP-N-acetyl-alpha-D-muramoyl-L-alanine + D-glutamate + ATP = UDP-N-acetyl-alpha-D-muramoyl-L-alanyl-D-glutamate + ADP + phosphate + H(+) [RHEA:16429]
Member: UDP-N-acetylglucosamine 1-carboxyvinyltransferase (EC 2.5.1.7). Genes: murA (FC093_03985, A0A4U3L6K2)
  phosphoenolpyruvate + UDP-N-acetyl-alpha-D-glucosamine = UDP-N-acetyl-3-O-(1-carboxyvinyl)-alpha-D-glucosamine + phosphate [RHEA:18681]
Member: UDP-N-acetylmuramate--L-alanine ligase (EC 6.3.2.8). Genes: murC (FC093_20510, A0A4U3KVZ7)
  UDP-N-acetyl-alpha-D-muramate + L-alanine + ATP = UDP-N-acetyl-alpha-D-muramoyl-L-alanine + ADP + phosphate + H(+) [RHEA:23372]
Member: UDP-N-acetylmuramoyl-L-alanyl-D-glutamate--2,6-diaminopimelate ligase (EC 6.3.2.13). Genes: murE (FC093_20535, A0A4U3KSE2)
  UDP-N-acetyl-alpha-D-muramoyl-L-alanyl-D-glutamate + meso-2,6-diaminopimelate + ATP = UDP-N-acetyl-alpha-D-muramoyl-L-alanyl-gamma-D-glutamyl-meso-2,6-diaminopimelate + ADP + phosphate + H(+) [RHEA:23676]
Member: peptidoglycan glycosyltransferase (EC 2.4.99.28). Genes: mtgA (FC093_16250, A0A4U3KXZ2)
  [GlcNAc-(1->4)-Mur2Ac(oyl-L-Ala-gamma-D-Glu-L-Lys-D-Ala-D-Ala)](n)-di-trans,octa-cis-undecaprenyl diphosphate + beta-D-GlcNAc-(1->4)-Mur2Ac(oyl-L-Ala-gamma-D-Glu-L-Lys-D-Ala-D-Ala)-di-trans,octa-cis-undecaprenyl diphosphate = [GlcNAc-(1->4)-Mur2Ac(oyl-L-Ala-gamma-D-Glu-L-Lys-D-Ala-D-Ala)](n+1)-di-trans,octa-cis-undecaprenyl diphosphate + di-trans,octa-cis-undecaprenyl diphosphate + H(+) [RHEA:23708]
Member: UDP-N-acetylmuramoyl-tripeptide--D-alanyl-D-alanine ligase (EC 6.3.2.10). Genes: murF (FC093_07555, A0A4U3L6C2)
  D-alanyl-D-alanine + UDP-N-acetyl-alpha-D-muramoyl-L-alanyl-gamma-D-glutamyl-meso-2,6-diaminopimelate + ATP = UDP-N-acetyl-alpha-D-muramoyl-L-alanyl-gamma-D-glutamyl-meso-2,6-diaminopimeloyl-D-alanyl-D-alanine + ADP + phosphate + H(+) [RHEA:28374]
Member: phospho-N-acetylmuramoyl-pentapeptide-transferase (EC 2.7.8.13). Genes: mraY (FC093_20530, A0A4U3KSE3)
  UDP-N-acetyl-alpha-D-muramoyl-L-alanyl-gamma-D-glutamyl-meso-2,6-diaminopimeloyl-D-alanyl-D-alanine + di-trans,octa-cis-undecaprenyl phosphate = di-trans,octa-cis-undecaprenyl diphospho-N-acetyl-alpha-D-muramoyl-L-alanyl-D-glutamyl-meso-2,6-diaminopimeloyl-D-alanyl-D-alanine + UMP [RHEA:28386]
Member: undecaprenyldiphospho-muramoylpentapeptide beta-N-acetylglucosaminyltransferase (EC 2.4.1.227). Genes: murG (FC093_20515, A0A4U3KS78)
  di-trans,octa-cis-undecaprenyl diphospho-N-acetyl-alpha-D-muramoyl-L-alanyl-D-glutamyl-meso-2,6-diaminopimeloyl-D-alanyl-D-alanine + UDP-N-acetyl-alpha-D-glucosamine = di-trans,octa-cis-undecaprenyl diphospho-[N-acetyl-alpha-D-glucosaminyl-(1->4)]-N-acetyl-alpha-D-muramoyl-L-alanyl-D-glutamyl-meso-2,6-diaminopimeloyl-D-alanyl-D-alanine + UDP + H(+) [RHEA:31227]
Other members. Genes: FC093_20230 (A0A4U3KST1), FC093_09960 (A0A4U3L5V7), FC093_13860 (A0A4V5UW65)

Pathway: peptidoglycan biosynthesis (cell wall biogenesis) in Ilyomonas limi.
